FMN biosynthesis in Candidatus Koribacter versatilis Ellin345

Class: Cofactor biosynthesis. Proteins placed by automatic annotation (unreviewed entries).

Sub-pathway: FMN from riboflavin (ATP route)
Step 1 of 1: riboflavin kinase (EC 2.7.1.26); FAD synthase (EC 2.7.7.2). Genes: Acid345_2631 (Q1INB8)
  riboflavin + ATP = FMN + ADP + H(+) [RHEA:14357]
  FMN + ATP + H(+) = FAD + diphosphate [RHEA:17237]
